Organism: Fibrella aestuarina BUZ 2. Proteins placed by automatic annotation (unreviewed entries).

Sub-pathway: adenosylcobalamin from cob(II)yrinate a,c-diamide
Step 2 of 7: corrinoid adenosyltransferase (EC 2.5.1.17). Genes: FAES_5083 (I0KG29)
  2 cob(II)yrinate a,c diamide + reduced [electron-transfer flavoprotein] + 2 ATP = 2 adenosylcob(III)yrinate a,c-diamide + 2 triphosphate + oxidized [electron-transfer flavoprotein] + 3 H(+) [RHEA:11528]
  2 cob(II)alamin + reduced [electron-transfer flavoprotein] + 2 ATP = 2 adenosylcob(III)alamin + 2 triphosphate + oxidized [electron-transfer flavoprotein] + 3 H(+) [RHEA:28671]
Step 7 of 7: adenosylcobinamide-GDP ribazoletransferase (EC 2.7.8.26). Genes: cobS (FAES_2599, I0K905)
  alpha-ribazole 5'-phosphate + adenosylcob(III)inamide-GDP = adenosylcob(III)alamin 5'-phosphate + GMP + H(+) [RHEA:23560]
  alpha-ribazole + adenosylcob(III)inamide-GDP = adenosylcob(III)alamin + GMP + H(+) [RHEA:16049]

Pathway: adenosylcobalamin biosynthesis (cofactor biosynthesis) in Fibrella aestuarina BUZ 2.
